Pathway: Sphingolipid metabolism - Erwinia pyri
KEGG pathway epi00600
Organism: Erwinia pyri (Prokaryotes > Bacteria > Enterobacteria > Erwinia)
Derived from the reference map by orthology, which does not show that the pathway is active here.
Class: Metabolism > Lipid metabolism

[Reactions]
  Lactosylceramide => Glucosylceramide. Lactosylceramide + H2O <=> Glucosylceramide + D-Galactose (R03355, EC 3.2.1.23). Catalysed by beta-galactosidase: Q3V30_16595.
  Gangliotriaosylceramide-II3 sulfate => Lactosylceramide sulfate. Gangliotriaosylceramide-II3 sulfate + H2O <=> Lactosylceramide sulfate + N-Acetyl-D-galactosamine (R12963, EC 3.2.1.52). Catalysed by hexosaminidase: Q3V30_02790.
  Globoside => alpha-D-Galactosyl-(1->4)-beta-D-galactosyl-(1->4)-beta-D-glucosyl-(1<->1)-ceramide. alpha-D-Galactosyl-(1->4)-beta-D-galactosyl-(1->4)-beta-D-glucosyl-(1<->1)-ceramide + N-Acetyl-D-galactosamine <=> Globoside + H2O (R04184, EC 3.2.1.52). Catalysed by hexosaminidase: Q3V30_02790.
  N-Acetyl-D-galactosaminyl-(N-acetylneuraminyl)-D-galactosyl-D-glucosylceramide => GM3. N-Acetyl-D-galactosaminyl-(N-acetylneuraminyl)-D-galactosyl-D-glucosylceramide + H2O <=> GM3 + N-Acetyl-D-galactosamine (R04586, EC 3.2.1.52). Catalysed by hexosaminidase: Q3V30_02790.
  GA2 => Lactosylceramide. GA2 + H2O <=> Lactosylceramide + N-Acetyl-D-galactosamine (R03492, EC 3.2.1.52). Catalysed by hexosaminidase: Q3V30_02790.
